A KEGG organism pathway
Organism: Yokenella regensburgei (Prokaryotes > Bacteria > Enterobacteria > Yokenella)
Projected from a reference pathway through KEGG orthologs, so not all of it need apply to this organism.

## Reaction sequence 1
Step 1: Acetyl-CoA + Oxaloacetate <=> Citrate. Citrate + CoA <=> Acetyl-CoA + H2O + Oxaloacetate (R00351, EC 2.3.3.1). Catalysed by citrate synthase: HEC60_00725.
Step 2: Citrate <=> Isocitrate. Citrate <=> cis-Aconitate + H2O (R01325, EC 4.2.1.3). Catalysed by aconitate hydratase 2 / 2-methylisocitrate dehydratase: acnB (HEC60_21785); aconitate hydratase A / 2-methylisocitrate dehydratase: acnA (HEC60_04700). Then: Isocitrate <=> cis-Aconitate + H2O (R01900, EC 4.2.1.3). Catalysed by aconitate hydratase 2 / 2-methylisocitrate dehydratase: acnB; aconitate hydratase A / 2-methylisocitrate dehydratase: acnA. Alternatively: Citrate <=> Isocitrate (R01324, EC 4.2.1.3). Catalysed by aconitate hydratase 2 / 2-methylisocitrate dehydratase: acnB; aconitate hydratase A / 2-methylisocitrate dehydratase: acnA.
Step 3: Isocitrate => 2-Oxoglutarate. Isocitrate + NADP+ <=> Oxalosuccinate + NADPH + H+ (R01899, EC 1.1.1.42). Catalysed by isocitrate dehydrogenase: icd (HEC60_03010). Then: Oxalosuccinate <=> 2-Oxoglutarate + CO2 (R00268, EC 1.1.1.42). Catalysed by isocitrate dehydrogenase: icd. Alternatively: Isocitrate + NADP+ <=> 2-Oxoglutarate + CO2 + NADPH + H+ (R00267, EC 1.1.1.42). Catalysed by isocitrate dehydrogenase: icd.
Step 4: 2-Oxoglutarate + Enzyme N6-(lipoyl)lysine => [Dihydrolipoyllysine-residue succinyltransferase] S-succinyldihydrolipoyllysine. 2-Oxoglutarate + Thiamin diphosphate <=> 3-Carboxy-1-hydroxypropyl-ThPP + CO2 (R00621, EC 1.2.4.2). Catalysed by 2-oxoglutarate dehydrogenase E1 component: sucA (HEC60_00750). Then: 3-Carboxy-1-hydroxypropyl-ThPP + Enzyme N6-(lipoyl)lysine <=> [Dihydrolipoyllysine-residue succinyltransferase] S-succinyldihydrolipoyllysine + Thiamin diphosphate (R03316, EC 1.2.4.2). Catalysed by 2-oxoglutarate dehydrogenase E1 component: sucA. Alternatively: 2-Oxoglutarate + Enzyme N6-(lipoyl)lysine <=> [Dihydrolipoyllysine-residue succinyltransferase] S-succinyldihydrolipoyllysine + CO2 (R01700, EC 1.2.4.2). Catalysed by 2-oxoglutarate dehydrogenase E1 component: sucA.
Step 5: [Dihydrolipoyllysine-residue succinyltransferase] S-succinyldihydrolipoyllysine <=> Succinyl-CoA + Enzyme N6-(dihydrolipoyl)lysine. Succinyl-CoA + Enzyme N6-(dihydrolipoyl)lysine <=> CoA + [Dihydrolipoyllysine-residue succinyltransferase] S-succinyldihydrolipoyllysine (R02570, EC 2.3.1.61). Catalysed by 2-oxoglutarate dehydrogenase E2 component (dihydrolipoamide succinyltransferase): odhB (HEC60_00755).
Step 6: Enzyme N6-(dihydrolipoyl)lysine <=> Enzyme N6-(lipoyl)lysine. Enzyme N6-(dihydrolipoyl)lysine + NAD+ <=> Enzyme N6-(lipoyl)lysine + NADH + H+ (R07618, EC 1.8.1.4). Catalysed by dihydrolipoyl dehydrogenase: lpdA (HEC60_21765).
Step 7: Succinyl-CoA <=> Succinate. ATP + Succinate + CoA <=> ADP + Orthophosphate + Succinyl-CoA (R00405, EC 6.2.1.5). Catalysed by succinyl-CoA synthetase alpha subunit: sucD (HEC60_00765); succinyl-CoA synthetase beta subunit: sucC (HEC60_00760).
Step 8: Succinate <=> Fumarate. Quinone + Succinate <=> Hydroquinone + Fumarate (R02164, EC 1.3.5.1). Catalysed by succinate dehydrogenase flavoprotein subunit: sdhA (HEC60_00740); succinate dehydrogenase iron-sulfur subunit: sdhB (HEC60_00745); succinate dehydrogenase cytochrome b subunit: sdhC (HEC60_00730); succinate dehydrogenase membrane anchor subunit: sdhD (HEC60_00735); succinate dehydrogenase flavoprotein subunit: frdA (HEC60_19770); succinate dehydrogenase iron-sulfur subunit: HEC60_19765; succinate dehydrogenase subunit C: frdC (HEC60_19760); succinate dehydrogenase subunit D: frdD (HEC60_19755).
Step 9: Fumarate <=> (S)-Malate. (S)-Malate <=> Fumarate + H2O (R01082, EC 4.2.1.2). Catalysed by fumarate hydratase D: fumD (HEC60_06755); fumarate hydratase, class I: HEC60_00060, HEC60_06350, HEC60_20920; fumarate hydratase, class II: fumC (HEC60_06340).
Step 10: (S)-Malate => Oxaloacetate. (S)-Malate + NAD+ <=> Oxaloacetate + NADH + H+ (R00342, EC 1.1.1.37). Catalysed by malate dehydrogenase: mdh (HEC60_15620). Alternatively: (S)-Malate + Quinone <=> Oxaloacetate + Hydroquinone (R00361, EC 1.1.5.4). Catalysed by malate dehydrogenase (quinone): mqo (HEC60_05690), mqo (HEC60_10520).

## Reaction sequence 2
Step 1: Pyruvate + Thiamin diphosphate => 2-(alpha-Hydroxyethyl)thiamine diphosphate. Pyruvate + Thiamin diphosphate <=> 2-(alpha-Hydroxyethyl)thiamine diphosphate + CO2 (R00014, EC 1.2.4.1). Catalysed by pyruvate dehydrogenase E1 component: aceE (HEC60_21755).
Step 2: 2-(alpha-Hydroxyethyl)thiamine diphosphate + Enzyme N6-(lipoyl)lysine <=> [Dihydrolipoyllysine-residue acetyltransferase] S-acetyldihydrolipoyllysine + Thiamin diphosphate (R03270, EC 1.2.4.1). Catalysed by pyruvate dehydrogenase E1 component: aceE.
Step 3: [Dihydrolipoyllysine-residue acetyltransferase] S-acetyldihydrolipoyllysine <=> Acetyl-CoA + Enzyme N6-(dihydrolipoyl)lysine. Acetyl-CoA + Enzyme N6-(dihydrolipoyl)lysine <=> CoA + [Dihydrolipoyllysine-residue acetyltransferase] S-acetyldihydrolipoyllysine (R02569, EC 2.3.1.12). Catalysed by pyruvate dehydrogenase E2 component (dihydrolipoyllysine-residue acetyltransferase): aceF (HEC60_21760).
  Alternative to steps 1-3: Pyruvate => Acetyl-CoA. Pyruvate + CoA + NAD+ <=> Acetyl-CoA + CO2 + NADH + H+ (R00209, EC 1.2.1.104). Catalysed by pyruvate dehydrogenase E1 component: aceE; dihydrolipoyl dehydrogenase: lpdA; pyruvate dehydrogenase E2 component (dihydrolipoyllysine-residue acetyltransferase): aceF. Alternatively: 2 Reduced ferredoxin + Acetyl-CoA + CO2 + 2 H+ <=> 2 Oxidized ferredoxin + Pyruvate + CoA (R01196, EC 1.2.7.1). Catalysed by pyruvate-ferredoxin/flavodoxin oxidoreductase: nifJ (HEC60_05010). Alternatively: Pyruvate + CoA + Oxidized flavodoxin <=> Acetyl-CoA + CO2 + Reduced flavodoxin (R10866, EC 1.2.8.1). Catalysed by pyruvate-ferredoxin/flavodoxin oxidoreductase: nifJ.
Step 4: Enzyme N6-(dihydrolipoyl)lysine <=> Enzyme N6-(lipoyl)lysine. Reaction R07618 (lpdA), as in step 6 of reaction sequence 1.

## Further reactions
  Oxaloacetate => Phosphoenolpyruvate. ATP + Oxaloacetate <=> ADP + Phosphoenolpyruvate + CO2 (R00341, EC 4.1.1.49). Catalysed by phosphoenolpyruvate carboxykinase (ATP): pckA (HEC60_16420).

## Compounds on the reference map, across all species
Pyruvate; Acetyl-CoA; 2-Oxoglutarate; Oxaloacetate; Succinate; Thiamin diphosphate; Phosphoenolpyruvate; Succinyl-CoA; Fumarate; (S)-Malate; Citrate; Isocitrate; cis-Aconitate; 2-(alpha-Hydroxyethyl)thiamine diphosphate; Oxalosuccinate; 3-Carboxy-1-hydroxypropyl-ThPP; Enzyme N6-(lipoyl)lysine; Enzyme N6-(dihydrolipoyl)lysine; [Dihydrolipoyllysine-residue succinyltransferase] S-succinyldihydrolipoyllysine; [Dihydrolipoyllysine-residue acetyltransferase] S-acetyldihydrolipoyllysine

The pathway described above: Citrate cycle (TCA cycle) - Yokenella regensburgei
KEGG pathway yre00020
Class: Metabolism > Carbohydrate metabolism

The citrate cycle (TCA cycle, Krebs cycle) is an important aerobic pathway for the final steps of the oxidation of carbohydrates and fatty acids. The cycle starts with acetyl-CoA, the activated form of acetate, derived from glycolysis and pyruvate oxidation for carbohydrates and from beta oxidation of fatty acids. The two-carbon acetyl group in acetyl-CoA is transferred to the four-carbon compound of oxaloacetate to form the six-carbon compound of citrate. In a series of reactions two carbons in citrate are oxidized to CO2 and the reaction pathway supplies NADH for use in the oxidative phosphorylation and other metabolic processes. The pathway also supplies important precursor metabolites including 2-oxoglutarate. At the end of the cycle the remaining four-carbon part is transformed back to oxaloacetate. According to the genome sequence data, many organisms seem to lack genes for the full cycle, but contain genes for specific segments.

## Modules complete in this genome
  Citrate cycle, first carbon oxidation, oxaloacetate => 2-oxoglutarate (M00010)
  Citrate cycle, second carbon oxidation, 2-oxoglutarate => oxaloacetate (M00011)
  Gluconeogenesis, oxaloacetate => fructose-6P (M00003)
  Citrate cycle (TCA cycle, Krebs cycle) (M00009)
  Pyruvate oxidation, pyruvate => acetyl-CoA (M00307)

## Related pathways
  Glycolysis / Gluconeogenesis; Ascorbate and aldarate metabolism; Fatty acid biosynthesis; Fatty acid degradation; Oxidative phosphorylation; Arginine biosynthesis; Alanine, aspartate and glutamate metabolism; Valine, leucine and isoleucine degradation; Tyrosine metabolism; D-Amino acid metabolism; Glyoxylate and dicarboxylate metabolism
